Organism: Pedobacter xixiisoli. Proteins placed by automatic annotation (unreviewed entries).

Sub-pathway: (R)-pantoate from 3-methyl-2-oxobutanoate
Step 1 of 2: 3-methyl-2-oxobutanoate hydroxymethyltransferase (EC 2.1.2.11). Genes: panB (SAMN06297358_2878, A0A286A8J3)
  (6R)-5,10-methylene-5,6,7,8-tetrahydrofolate + 3-methyl-2-oxobutanoate + H2O = 2-dehydropantoate + (6S)-5,6,7,8-tetrahydrofolate [RHEA:11824]

Sub-pathway: beta-alanine from L-aspartate
Step 1 of 1: aspartate 1-decarboxylase (EC 4.1.1.11). Genes: panD (SAMN06297358_3597, A0A286AD97)
  L-aspartate + H(+) = beta-alanine + CO2 [RHEA:19497]

Sub-pathway: (R)-pantothenate from (R)-pantoate and beta-alanine
Step 1 of 1: pantoate--beta-alanine ligase (AMP-forming) (EC 6.3.2.1). Genes: panC (SAMN06297358_3598, A0A286ADB2)
  (R)-pantoate + beta-alanine + ATP = (R)-pantothenate + AMP + diphosphate + H(+) [RHEA:10912]

Pathway: (R)-pantothenate biosynthesis (cofactor biosynthesis) in Pedobacter xixiisoli.
